MapMan bin: Protein biosynthesis > organelle machinery > plastidial ribosome > large ribosomal subunit proteome > component psRPL34
Species: Erigeron canadensis
Database: MapMan bin assignment (PLAZA 5.0)
Identifier: 17.7.2.1.29
Parent bin: Protein biosynthesis > organelle machinery > plastidial ribosome > large ribosomal subunit proteome

Genes assigned to this bin (1):
- ECA236G0551
